Organism: Thermanaerosceptrum fracticalcis. Proteins placed by automatic annotation (unreviewed entries).

Other members. Genes: efp (BR63_03840, A0A7G6E0B9)

Pathway: polypeptide chain elongation (protein biosynthesis) in Thermanaerosceptrum fracticalcis.
